Organism: Desulfomicrobium norvegicum. Proteins placed by automatic annotation (unreviewed entries).

Sub-pathway: 1-deoxy-D-xylulose 5-phosphate from D-glyceraldehyde 3-phosphate and pyruvate
Step 1 of 1: 1-deoxy-D-xylulose-5-phosphate synthase (EC 2.2.1.7). Genes: dxs (SAMN05421830_10797, A0A8G2C3L6)
  D-glyceraldehyde 3-phosphate + pyruvate + H(+) = 1-deoxy-D-xylulose 5-phosphate + CO2 [RHEA:12605]

Pathway: 1-deoxy-D-xylulose 5-phosphate biosynthesis (metabolic intermediate biosynthesis) in Desulfomicrobium norvegicum.
